# Cytoskeleton in muscle cells - Apteryx rowi (Okarito brown kiwi)
KEGG pathway arow04820
Organism: Apteryx rowi (Okarito brown kiwi) (Eukaryotes > Animals > Birds > Palaeognathae)
Projected from a reference pathway through KEGG orthologs, so not all of it need apply to this organism.
Class: Cellular Processes > Cell motility

## Genes
- COL1A2 (112972418): collagen alpha-2(I) chain [K06236]
- COL1A1 (112962013): collagen alpha-1(I) chain [K06236]
- COL3A1 (112967677): collagen alpha-1(III) chain [K19720]
- COL5A1 (112964286): collagen alpha-1(V) chain isoform X1 [K19721]
- COL5A3 (112976940): collagen alpha-3(V) chain [K19721]
- COL11A1 (112966815): collagen alpha-1(XI) chain isoform X1 [K19721]
- COL24A1 (112961900): collagen alpha-1(XXIV) chain [K19721]
- COL5A2 (112967678): collagen alpha-2(V) chain [K19721]
- COL11A2 (112962248): collagen alpha-2(XI) chain [K19721]
- COL27A1 (112963001): collagen alpha-1(XXVII) chain [K19721]
- COL9A2 (112975619): collagen alpha-2(IX) chain [K08131]
- COL9A1 (112977528): collagen alpha-1(IX) chain [K08131]
- COL9A3 (112961559): collagen alpha-3(IX) chain isoform X1 [K08131]
- DCN (112962369): decorin [K04660]
- COL6A2 (112975875): collagen alpha-2(VI) chain [K06238]
- COL6A1 (112975878): collagen alpha-1(VI) chain [K06238]
- COL6A3 (112976449): collagen alpha-3(VI) chain [K06238]
- COL6A6 (112967154): collagen alpha-6(VI) chain [K06238]
- THBS1 (112977838): thrombospondin-1 [K16857]
- THBS2 (112975250): thrombospondin-2 [K04659]
- THBS4 (112969920): thrombospondin-4 [K04659]
- COMP (112965584): cartilage oligomeric matrix protein [K04659]
- THBS3 (112978247): thrombospondin-3 [K04659]
- FBN1 (112963455): fibrillin-1 [K06825]
- FBN2 (112961620): fibrillin-2 isoform X1 [K23342]
- FBN3 (112967602): fibrillin-3 isoform X1 [K23342]
- COL4A4 (112976109): collagen alpha-4(IV) chain [K06237]
- COL4A3 (112976116): collagen alpha-3(IV) chain [K06237]
- COL4A6 (112977298): collagen alpha-6(IV) chain [K06237]
- COL4A5 (112977319): collagen alpha-5(IV) chain [K06237]
- COL4A2 (112967170): collagen alpha-2(IV) chain [K06237]
- COL4A1 (112962212): collagen alpha-1(IV) chain [K06237]
- FBLN2 (112971368): fibulin-2 [K17307]
- FBLN1 (112977643): fibulin-1 isoform X1 [K17307]
- HSPG2 (112961666): basement membrane-specific heparan sulfate proteoglycan core protein [K06255]
- NID1 (112975248): nidogen-1 [K06826]
- NID2 (112961178): nidogen-2 [K06826]
- FN1 (112976562): fibronectin [K05717]
- SDC1 (112963623): syndecan-1 [K06257]
- SDC2 (112963250): syndecan-2 [K16336]
- SDC3 (112971151): LOW QUALITY PROTEIN: syndecan-3 [K16337]
- SDC4 (112971418): syndecan-4 isoform X1 [K16338]
- AGRN (112970062): LOW QUALITY PROTEIN: agrin [K06254]
- 112976325: desmocollin-1-like [K07601]
- DSG2 (112976329): desmoglein-2 [K07597]
- PKP2 (112974967): plakophilin-2 [K12642]
- JUP (112968754): junction plakoglobin isoform X1 [K10056]
- DSP (112969495): desmoplakin [K10381]
- VIM (112976178): vimentin [K07606]
- DES (112972038): desmin [K07610]
- LAMA2 (112968131): laminin subunit alpha-2 [K05637]
- LAMA1 (112968484): laminin subunit alpha-1 [K05637]
- ITGA1 (112964523): integrin alpha-1 [K06480]
- ITGA2 (112964516): integrin alpha-2 isoform X1 [K06481]
- ITGA2B (112961072): integrin alpha-IIb [K06476]
- ITGA3 (112969011): integrin alpha-3 [K06482]
- ITGA4 (112977985): integrin alpha-4 [K06483]
- ITGA6 (112963910): integrin alpha-6 isoform X1 [K06485]
- ITGA8 (112967005): integrin alpha-8 [K06584]
- ITGA9 (112967139): integrin alpha-9 [K06585]
- ITGA10 (112975544): integrin alpha-10 [K06586]
- ITGA11 (112963556): integrin alpha-11 [K06587]
- ITGAV (112960635): integrin alpha-V isoform X1 [K06487]
- ITGB1 (112963211): integrin beta-1 isoform X1 [K05719]
- ITGB3 (112962770): integrin beta-3 [K06493]
- ITGB4 (112977771): integrin beta-4 isoform X1 [K06525]
- ITGB5 (112973848): integrin beta-5 isoform X1 [K06588]
- ITGB6 (112972012): integrin beta-6 isoform X1 [K06589]
- ITGB8 (112971815): integrin beta-8 [K06591]
- TLN1 (112976264): talin-1 isoform X1 [K06271]
- TLN2 (112971918): talin-2 isoform X1 [K06271]
- VCL (112961021): vinculin isoform X1 [K05700]
- ACTN2 (112975247): alpha-actinin-2 isoform X1 [K21073]
- 112961130: alpha-actinin-3 [K21073]
- ACTG1 (112966901): actin, cytoplasmic 2 [K05692]
- 112967343: actin, cytoplasmic type 5 [K05692]
- ACTB (112974241): actin, cytoplasmic 1 [K05692]
- 112973689: actin, gamma-enteric smooth muscle-like isoform X1 [K12315]
- DAG1 (112960584): dystroglycan [K06265]
- SGCA (112962014): alpha-sarcoglycan [K12565]
- SGCE (112976479): epsilon-sarcoglycan isoform X1 [K27061]
- SGCB (112972288): beta-sarcoglycan [K12566]
- SGCD (112964816): delta-sarcoglycan isoform X1 [K12563]
- SGCG (112966130): gamma-sarcoglycan [K12564]
- SSPN (112966618): LOW QUALITY PROTEIN: sarcospan [K22194]
- 112969900: dystrophin [K10366]
- SNTA1 (112971410): LOW QUALITY PROTEIN: alpha-1-syntrophin [K24063]
- SNTB1 (112960947): beta-1-syntrophin [K24064]
- SNTB2 (112975142): beta-2-syntrophin [K24064]
- DTNA (112965434): dystrobrevin alpha isoform X1 [K26998]
- 112963265: LOW QUALITY PROTEIN: filamin-C-like [K27393]
- 112963983: sodium/potassium-transporting ATPase subunit alpha-3-like [K01539; EC 7.2.2.13]
- 112965930: sodium/potassium-transporting ATPase subunit alpha-1 [K01539; EC 7.2.2.13]
- 112962167: sodium/potassium-transporting ATPase subunit alpha-2 [K01539; EC 7.2.2.13]
- ATP1B4 (112963725): protein ATP1B4 [K01540]
- ATP1B1 (112970952): sodium/potassium-transporting ATPase subunit beta-1 [K01540]
- ANK3 (112968089): ankyrin-3 [K09259]
- SPTAN1 (112962971): spectrin alpha chain, non-erythrocytic 1 isoform X1 [K06114]
- SPTBN5 (112964054): LOW QUALITY PROTEIN: spectrin beta chain, non-erythrocytic 5 [K06115]
- SPTBN1 (112970223): spectrin beta chain, non-erythrocytic 1 isoform X1 [K06115]
- SPTBN4 (112960999): spectrin beta chain, non-erythrocytic 4 [K06115]
- 112963170: LOW QUALITY PROTEIN: spectrin beta chain, non-erythrocytic 2-like [K23932]
- CSRP2 (112970179): cysteine and glycine-rich protein 2 isoform X1 [K09377]
- CSRP1 (112965098): cysteine and glycine-rich protein 1 [K09377]
- CSRP3 (112977241): cysteine and glycine-rich protein 3 [K09377]
- 112964222: myosin-1-like [K24220]
- 112970856: myosin heavy chain, skeletal muscle, adult-like [K24220]
- MYH7B (112971398): myosin-7B [K24220]
- 112971890: myosin heavy chain, skeletal muscle, adult-like [K24220]
- 112971898: myosin heavy chain, skeletal muscle-like [K24220]
- 112971903: myosin heavy chain, skeletal muscle, adult-like [K24220]
- 112967416: myosin-1B [K24220]
- MYH15 (112962322): myosin-15 isoform X1 [K24220]
- 112962402: LOW QUALITY PROTEIN: myosin heavy chain, skeletal muscle, adult-like [K24220]
- 112962473: myosin-1B-like [K24220]
- 112962297: myosin-7-like [K17751]
- MYH10 (112970849): myosin-10 [K10352]
- MYH11 (112971331): myosin-11 isoform X1 [K10352]
- MYH9 (112971477): myosin-9 [K10352]
- MYL1 (112976592): myosin light chain 1/3, skeletal muscle isoform isoform X1 [K05738]
- MYL3 (112977425): myosin light chain 3 [K12749]
- MYL2 (112962520): myosin regulatory light chain 2, ventricular/cardiac muscle isoform [K10351]
- MYL5 (112972073): myosin light chain 5 [K12753]
- MYL7 (112971209): myosin regulatory light chain 2, atrial isoform [K12754]
- MYL9 (112968470): myosin regulatory light polypeptide 9 [K12755]
- 112961581: LOW QUALITY PROTEIN: myosin regulatory light chain 2, skeletal muscle isoform-like [K12758]
- MYBPC1 (112974669): myosin-binding protein C, slow-type [K12557]
- MYBPC3 (112973937): myosin-binding protein C, cardiac-type [K12568]
- MYBPH (112965088): myosin-binding protein H [K24494]
- ACTA1 (112969776): actin, alpha skeletal muscle [K10354]
- ACTC1 (112970906): actin, alpha cardiac muscle 1 isoform X1 [K12314]
- 112977262: actin, alpha skeletal muscle B-like isoform X1 [K12314]
- TNNC1 (112968834): troponin C, slow skeletal and cardiac muscles [K05865]
- TNNI1 (112965081): troponin I, slow skeletal muscle [K10371]
- TNNC2 (112974803): troponin C, skeletal muscle isoform X1 [K12042]
- TNNI2 (112971229): troponin I, fast skeletal muscle [K12043]
- TNNT3 (112971224): troponin T, fast skeletal muscle [K12046]
- TNNT2 (112965074): troponin T, cardiac muscle [K12045]
- TPM1 (112971921): tropomyosin alpha-1 chain isoform X1 [K10373]
- TPM2 (112976263): tropomyosin beta chain isoform X1 [K10374]
- TPM3 (112973220): tropomyosin alpha-3 chain isoform X1 [K09290]
- TPM4 (112966713): tropomyosin alpha-4 chain isoform X1 [K10375]
- TTN (112970591): titin [K12567; EC 2.7.11.1]
- MYOT (112964795): myotilin isoform X1 [K19875]
- TCAP (112969555): telethonin [K19879]
- SYNPO2 (112973497): synaptopodin-2 [K24066]
- NEBL (112965704): nebulette [K25865]
- MYOZ1 (112961037): myozenin-1 [K26050]
- MYOZ2 (112973491): myozenin-2 isoform X1 [K26050]
- MYOZ3 (112978164): LOW QUALITY PROTEIN: myozenin-3 [K26050]
- PDLIM4 (112964838): PDZ and LIM domain protein 4 [K23353]
- PDLIM1 (112961013): PDZ and LIM domain protein 1 [K23353]
- PDLIM3 (112973215): PDZ and LIM domain protein 3 isoform X1 [K23353]
- PDLIM2 (112973618): PDZ and LIM domain protein 2 [K23353]
- CAPZA1 (112971611): F-actin-capping protein subunit alpha-1 isoform X1 [K10364]
- CAPZA2 (112977889): F-actin-capping protein subunit alpha-2 isoform X1 [K10364]
- CAPZA3 (112966621): F-actin-capping protein subunit alpha-3 [K10364]
- CAPZB (112973951): F-actin-capping protein subunit beta [K10365]
- XIRP1 (112978278): xin actin-binding repeat-containing protein 1 isoform X1 [K27381]
- XIRP2 (112977990): xin actin-binding repeat-containing protein 2 [K27381]
- NRAP (112967981): nebulin-related-anchoring protein isoform X1 [K24421]
- MYPN (112963163): myopalladin isoform X1 [K22028]
- PDLIM7 (112964873): PDZ and LIM domain protein 7 isoform X1 [K19867]
- 112974827: PDZ and LIM domain protein 5-like isoform X1 [K19867]
- LDB3 (112968099): LIM domain-binding protein 3 [K19867]
- TMOD1 (112975306): tropomodulin-1 [K10370]
- TMOD4 (112974570): tropomodulin-4 [K10370]
- 112963446: tropomodulin-3 isoform X1 [K10370]
- 112963481: tropomodulin-2 isoform X1 [K10370]
- ZYX (112973013): zyxin [K06273]
- FHL1 (112974087): four and a half LIM domains protein 1 isoform X1 [K14365]
- FHL2 (112967183): four and a half LIM domains protein 2 [K14380]
- FHL3 (112975608): four and a half LIM domains protein 3 [K24414]
- LMOD3 (112970496): leiomodin-3 [K22030]
- LMOD1 (112965077): leiomodin-1 [K22030]
- LMOD2 (112960472): leiomodin-2 isoform X1 [K22030]
- ANKRD1 (112966497): ankyrin repeat domain-containing protein 1 [K21433]
- ANKRD2 (112968032): ankyrin repeat domain-containing protein 2 isoform X1 [K21434]
- 112975225: formin-like protein 3 [K23957]
- FMNL1 (112971098): formin-like protein 1 [K23957]
- FMNL2 (112962260): formin-like protein 2 [K23957]
- INF2 (112970976): inverted formin-2 isoform X1 [K23958]
- DAAM1 (112976273): LOW QUALITY PROTEIN: disheveled-associated activator of morphogenesis 1 [K04512]
- DAAM2 (112963106): disheveled-associated activator of morphogenesis 2 isoform X1 [K04512]
- DIAPH1 (112968409): protein diaphanous homolog 1 isoform X1 [K05740]
- DIAPH2 (112974080): protein diaphanous homolog 2 isoform X1 [K05741]
- DIAPH3 (112973539): protein diaphanous homolog 3 [K05745]
- FMN2 (112973941): formin-2 [K02184]
- MYOM3 (112964428): myomesin-3 [K24495]
- MYOM1 (112968366): myomesin-1 [K24495]
- MYOM2 (112969127): myomesin-2 [K24495]
- ENO1 (112970050): alpha-enolase [K01689; EC 4.2.1.11]
- ENO2 (112973014): gamma-enolase isoform X1 [K01689; EC 4.2.1.11]
- ANK2 (112971363): ankyrin-2 [K09255]
- CKM (112962242): creatine kinase M-type isoform X1 [K27382; EC 2.7.3.2]
- TRIM54 (112961055): tripartite motif-containing protein 54 [K10653]
- TRIM55 (112971515): tripartite motif-containing protein 55 isoform X1 [K10654]
- TRIM63 (112964440): E3 ubiquitin-protein ligase TRIM63 [K10655; EC 2.3.2.27]
- AMPD2 (112963943): AMP deaminase 2 [K01490; EC 3.5.4.6]
- AMPD1 (112971672): AMP deaminase 1 isoform X1 [K01490; EC 3.5.4.6]
- AMPD3 (112968510): AMP deaminase 3 isoform X1 [K01490; EC 3.5.4.6]
- CAPN3 (112964040): calpain-3 isoform X1 [K08573; EC 3.4.22.54]
- 112976771: plectin-like isoform X1 [K10388]
- SYNE3 (112972619): nesprin-3 isoform X1 [K21761]
- SYNE2 (112976895): nesprin-2 [K19346]
- SUN1 (112974417): SUN domain-containing protein 1 isoform X1 [K19347]
- SUN2 (112969354): SUN domain-containing protein 2 isoform X1 [K19347]
- TMEM43 (112976594): transmembrane protein 43 isoform X1 [K27488]
- LBR (112963403): lamin-B receptor [K19532; EC 1.3.1.70]
- LMNA (112969970): lamin [K12641]
- LMNB1 (112961631): lamin-B1 [K07611]
- LMNB2 (112967622): lamin-B2 isoform X1 [K07611]
- 112963502: lamin-L(III)-like [K07611]
